Glyoxylate and dicarboxylate metabolism in Lelliottia amnigena
Subsystem of Lelliottia_amnigena_S43_bc43_testmultiplegenomes (TheMEMOLab/SalmonMicrobialGenomeAtlas_SMGA), a genome-scale metabolic model of Lelliottia amnigena. It holds 10 reactions and 46 genes.
The model file names no subsystems; reactions are grouped by the subsystem or pathway that their identifiers have in BiGG, VMH, KEGG or MetaCyc, so a group may be only a fragment of its pathway.

reaction | equation | compartment | EC | gene rule | PMID
hydrogen peroxide hydrogen peroxide oxidoreductase | 2 H2O + O2 → 2 Hydrogen peroxide | cytosol | 1.11.1.21, 1.11.1.6 | (Lelliottia_amnigena_S43_bc43__testmultiplegenomes.RAST.CDS.4923 or Lelliottia_amnigena_S43_bc43__testmultiplegenomes.RAST.CDS.4922) or (Lelliottia_amnigena_S43_bc43__testmultiplegenomes.RAST.CDS.7534 or Lelliottia_amnigena_S43_bc43__testmultiplegenomes.RAST.CDS.7535) | -
4 hydroxy 2 oxoglutarate glyoxylate lyase pyruvate forming | 4 Hydroxy 2 oxoglutarate ⇌ Pyruvate + Glyoxylate | cytosol | 4.1.3.16, 4.1.3.42 | Lelliottia_amnigena_S43_bc43__testmultiplegenomes.RAST.CDS.2470 and Lelliottia_amnigena_S43_bc43__testmultiplegenomes.RAST.CDS.2470 | -
Glycolate NAD plus oxidoreductase | H+ + Nicotinamide adenine dinucleotide - reduced + Glyoxylate → Nicotinamide adenine dinucleotide + Glycolate | cytosol | 1.1.1.26, 1.1.1.29, 1.1.99.14 | Lelliottia_amnigena_S43_bc43__testmultiplegenomes.RAST.CDS.7202 or Lelliottia_amnigena_S43_bc43__testmultiplegenomes.RAST.CDS.7203 | -
isocitrate glyoxylate lyase succinate forming | Isocitrate → Succinate + Glyoxylate | cytosol | 4.1.3.1 | Lelliottia_amnigena_S43_bc43__testmultiplegenomes.RAST.CDS.250 or Lelliottia_amnigena_S43_bc43__testmultiplegenomes.RAST.CDS.251 | -
10 Formyltetrahydrofolate amidohydrolase | H2O + 10-Formyltetrahydrofolate → H+ + Formate + 5,6,7,8-Tetrahydrofolate | cytosol | 3.5.1.10 | Lelliottia_amnigena_S43_bc43__testmultiplegenomes.RAST.CDS.2258 or Lelliottia_amnigena_S43_bc43__testmultiplegenomes.RAST.CDS.2259 | -
Formate NAD plus oxidoreductase | Nicotinamide adenine dinucleotide + Formate → CO2 + Nicotinamide adenine dinucleotide - reduced | cytosol | 1.17.1.9, 1.2.1.2 | (Lelliottia_amnigena_S43_bc43__testmultiplegenomes.RAST.CDS.7633 or Lelliottia_amnigena_S43_bc43__testmultiplegenomes.RAST.CDS.7634 or Lelliottia_amnigena_S43_bc43__testmultiplegenomes.RAST.CDS.1756 or Lelliottia_amnigena_S43_bc43__testmultiplegenomes.RAST.CDS.1755) or Lelliottia_amnigena_S43_bc43__testmultiplegenomes.RAST.CDS.5003 or (Lelliottia_amnigena_S43_bc43__testmultiplegenomes.RAST.CDS.1764 or Lelliottia_amnigena_S43_bc43__testmultiplegenomes.RAST.CDS.1763 or Lelliottia_amnigena_S43_bc43__testmultiplegenomes.RAST.CDS.1761 or Lelliottia_amnigena_S43_bc43__testmultiplegenomes.RAST.CDS.1760 or Lelliottia_amnigena_S43_bc43__testmultiplegenomes.RAST.CDS.1762) or (Lelliottia_amnigena_S43_bc43__testmultiplegenomes.RAST.CDS.2350 or Lelliottia_amnigena_S43_bc43__testmultiplegenomes.RAST.CDS.2348 or Lelliottia_amnigena_S43_bc43__testmultiplegenomes.RAST.CDS.2349 or Lelliottia_amnigena_S43_bc43__testmultiplegenomes.RAST.CDS.2347) or (Lelliottia_amnigena_S43_bc43__testmultiplegenomes.RAST.CDS.7630 or Lelliottia_amnigena_S43_bc43__testmultiplegenomes.RAST.CDS.4999 or Lelliottia_amnigena_S43_bc43__testmultiplegenomes.RAST.CDS.5000 or Lelliottia_amnigena_S43_bc43__testmultiplegenomes.RAST.CDS.5001 or Lelliottia_amnigena_S43_bc43__testmultiplegenomes.RAST.CDS.7628 or Lelliottia_amnigena_S43_bc43__testmultiplegenomes.RAST.CDS.7629) or (Lelliottia_amnigena_S43_bc43__testmultiplegenomes.RAST.CDS.7632 or Lelliottia_amnigena_S43_bc43__testmultiplegenomes.RAST.CDS.1759 or Lelliottia_amnigena_S43_bc43__testmultiplegenomes.RAST.CDS.7631 or Lelliottia_amnigena_S43_bc43__testmultiplegenomes.RAST.CDS.1758 or Lelliottia_amnigena_S43_bc43__testmultiplegenomes.RAST.CDS.1757) or Lelliottia_amnigena_S43_bc43__testmultiplegenomes.RAST.CDS.5002 | -
glycolaldehyde NAD plus oxidoreductase | H2O + Nicotinamide adenine dinucleotide + Glycolaldehyde → 2 H+ + Nicotinamide adenine dinucleotide - reduced + Glycolate | cytosol | 1.2.1.21 | Lelliottia_amnigena_S43_bc43__testmultiplegenomes.RAST.CDS.8196 or Lelliottia_amnigena_S43_bc43__testmultiplegenomes.RAST.CDS.8194 or Lelliottia_amnigena_S43_bc43__testmultiplegenomes.RAST.CDS.8195 | -
2 Phosphoglycolate phosphohydrolase | H2O + 2-Phosphoglycolate → Phosphate + Glycolate | cytosol | 3.1.3.18 | Lelliottia_amnigena_S43_bc43__testmultiplegenomes.RAST.CDS.4402 or Lelliottia_amnigena_S43_bc43__testmultiplegenomes.RAST.CDS.4401 | -
Glycerate NAD plus oxidoreductase | Nicotinamide adenine dinucleotide + glyc_R ⇌ H+ + Nicotinamide adenine dinucleotide - reduced + 2-Hydroxy-3-oxopropanoate | cytosol | 1.1.1.60 | Lelliottia_amnigena_S43_bc43__testmultiplegenomes.RAST.CDS.3954 or Lelliottia_amnigena_S43_bc43__testmultiplegenomes.RAST.CDS.3952 or Lelliottia_amnigena_S43_bc43__testmultiplegenomes.RAST.CDS.3955 or Lelliottia_amnigena_S43_bc43__testmultiplegenomes.RAST.CDS.3953 | -
Glycerate NADP plus oxidoreductase | Nicotinamide adenine dinucleotide phosphate + glyc_R ⇌ H+ + Nicotinamide adenine dinucleotide phosphate - reduced + 2-Hydroxy-3-oxopropanoate | cytosol | 1.1.1.60 | Lelliottia_amnigena_S43_bc43__testmultiplegenomes.RAST.CDS.3953 or Lelliottia_amnigena_S43_bc43__testmultiplegenomes.RAST.CDS.3955 or Lelliottia_amnigena_S43_bc43__testmultiplegenomes.RAST.CDS.3952 or Lelliottia_amnigena_S43_bc43__testmultiplegenomes.RAST.CDS.3954 | -